L-tryptophan biosynthesis in Janthinobacterium agaricidamnosum NBRC 102515 = DSM 9628

Class: Amino-acid biosynthesis. Proteins placed by automatic annotation (unreviewed entries).

Sub-pathway: L-tryptophan from chorismate
Step 1 of 5: anthranilate synthase (EC 4.1.3.27). Genes: trpE (GJA_4695, W0VBN5)
  chorismate + L-glutamine = anthranilate + pyruvate + L-glutamate + H(+) [RHEA:21732]
Step 2 of 5: anthranilate phosphoribosyltransferase (EC 2.4.2.18). Genes: trpD (GJA_4697, W0VD48)
  N-(5-phospho-beta-D-ribosyl)anthranilate + diphosphate = 5-phospho-alpha-D-ribose 1-diphosphate + anthranilate [RHEA:11768]
Step 3 of 5: phosphoribosylanthranilate isomerase (EC 5.3.1.24). Genes: trpF (GJA_3611, W0V8L3)
  N-(5-phospho-beta-D-ribosyl)anthranilate = 1-(2-carboxyphenylamino)-1-deoxy-D-ribulose 5-phosphate [RHEA:21540]
Step 4 of 5: indole-3-glycerol-phosphate synthase (EC 4.1.1.48). Genes: trpC (GJA_4698, W0V8Z8)
  1-(2-carboxyphenylamino)-1-deoxy-D-ribulose 5-phosphate + H(+) = (1S,2R)-1-C-(indol-3-yl)glycerol 3-phosphate + CO2 + H2O [RHEA:23476]
Step 5 of 5: tryptophan synthase (EC 4.2.1.20). Genes: trpA (GJA_3609, W0V5W4), trpB (GJA_3610, W0V9D7)
  (1S,2R)-1-C-(indol-3-yl)glycerol 3-phosphate + L-serine = D-glyceraldehyde 3-phosphate + L-tryptophan + H2O [RHEA:10532]
